1,4-dihydroxy-2-naphthoate biosynthesis in Paraburkholderia ultramafica

Class: Quinol/quinone metabolism. Proteins placed by automatic annotation (unreviewed entries).

Sub-pathway: 1,4-dihydroxy-2-naphthoate from chorismate
Step 6 of 7: 1,4-dihydroxy-2-naphthoyl-CoA synthase (EC 4.1.3.36). Genes: menB_1 (LMG28614_03586, A0A6S7B9Y3)
  2-succinylbenzoyl-CoA + H(+) = 1,4-dihydroxy-2-naphthoyl-CoA + H2O [RHEA:26562]
